One subsystem of EMBL GEMs Bradyrhizobium erythrophlei GAS401, a genome-scale metabolic model of Bradyrhizobium erythrophlei GAS401: 10 reactions and 16 genes.
The model file names no subsystems; reactions are grouped by the subsystem or pathway that their identifiers have in BiGG, VMH, KEGG or MetaCyc, so a group may be only a fragment of its pathway.

1. D-serine dehydrogenase
   NADP+ + D-Serine ⇌ 2-Aminomalonate semialdehyde + H+ + NADPH  (cytosol)
   Genes: WP_072818309.1

2. L-serine dehydrogenase, EC 1.1.1.276
   NADP+ + L-Serine ⇌ 2-Aminomalonate semialdehyde + H+ + NADPH  (cytosol)
   Genes: WP_072818309.1 or WP_072822845.1

3. Glycerate kinase, EC 2.7.1.31
   ATP + (R)-Glycerate → D-Glycerate 2-phosphate + ADP + H+  (cytosol)
   Genes: WP_072819366.1

4. Phosphoglycerate dehydrogenase, EC 1.1.1.95
   3-Phospho-D-glycerate + NAD+ → 3-Phosphohydroxypyruvate + H+ + NADH  (cytosol)
   Genes: WP_072816035.1 or WP_072818754.1 or WP_072819151.1 or WP_072824621.1 or WP_072825861.1 or WP_072826315.1

5. Phosphoserine transaminase, EC 2.6.1.52
   3-Phosphohydroxypyruvate + L-Glutamate → 2-Oxoglutarate + O-Phospho-L-serine  (cytosol)
   Genes: WP_072817104.1

6. Phosphoserine phosphatase (L-serine), EC 3.1.3.3
   H2O + O-Phospho-L-serine → Phosphate + L-Serine  (cytosol)
   Genes: WP_072820804.1

7. Glycine hydroxymethyltransferase, reversible, EC 2.1.2.1
   L-Serine + 5,6,7,8-Tetrahydrofolate ⇌ Glycine + H2O + 5,10-Methylenetetrahydrofolate  (cytosol)
   Genes: WP_072824045.1

8. Glycine C-acetyltransferase, EC 2.3.1.37
   Acetyl-CoA + Glycine ⇌ L-2-Amino-3-oxobutanoate + CoA  (cytosol)
   Genes: WP_083587978.1

9. L-serine deaminase, EC 4.3.1.19
   L-Serine → Ammonium + Pyruvate  (cytosol)
   Genes: WP_072826247.1 or WP_072826532.1

10. L-threonine dehydrogenase, EC 1.1.1.103
   NAD+ + L-Threonine → L-2-Amino-3-oxobutanoate + H+ + NADH  (cytosol)
   Genes: WP_072816667.1

Genes: WP_072818309.1, WP_072824045.1, WP_083587978.1, WP_072819366.1, WP_072822845.1, WP_072816035.1, WP_072818754.1, WP_072819151.1, WP_072824621.1, WP_072825861.1, WP_072826315.1, WP_072817104.1, WP_072820804.1, WP_072826247.1, WP_072826532.1, WP_072816667.1

Subsystem: Glycine and Serine Metabolism